Urea degradation in Paraburkholderia bryophila

Class: Nitrogen metabolism. Proteins placed by automatic annotation (unreviewed entries).

Sub-pathway: CO(2) and NH(3) from urea (urease route)
Step 1 of 1: urease (EC 3.5.1.5). Genes: ureA (GGD40_001767, A0A329BKC3), ureB (GGD40_001768, A0A7Y9WJW9), ureC (GGD40_001769, A0A7Y9WL33)
  urea + 2 H2O + H(+) = hydrogencarbonate + 2 NH4(+) [RHEA:20557]
